Pentose and glucuronate interconversions in Bacillus simplex ERR2221243
Subsystem of AGORA2 Bacillus simplex ERR2221243, a genome-scale metabolic model of Bacillus simplex ERR2221243, version 2.01. It holds 12 reactions and 15 genes.

- 2,5-Dioxopentanoate + H2O + NADP+ <-> 2-Oxoglutarate + 2 H+ + NADPH in the cytosol. 2,5-dioxopentanoate:NADP+ 5-oxidoreductase (EC 1.2.1.3, 1.2.1.26), encoded by ERR2221243.contigs.RAST.CDS.3112 or ERR2221243.contigs.RAST.CDS.4456 or ERR2221243.contigs.RAST.CDS.5456.
- L-arabinitol + NADP+ <-> L-arabinose + H+ + NADPH in the cytosol. L-arabinitol:NADP oxidoreductase (EC 1.1.1.21), encoded by ERR2221243.contigs.RAST.CDS.3265 or ERR2221243.contigs.RAST.CDS.1264.
- D-Altronate -> 2-Dehydro-3-deoxy-D-gluconate + H2O in the cytosol. altronate hydrolase (EC 4.2.1.7), encoded by ERR2221243.contigs.RAST.CDS.5455.
- 2-Dehydro-3-deoxy-D-gluconate + ATP -> 2-Dehydro-3-deoxy-D-gluconate 6-phosphate + ADP + H+ in the cytosol. 2-dehydro-3-deoxygluconokinase (EC 2.7.1.178, 2.7.1.45), encoded by ERR2221243.contigs.RAST.CDS.1964 or ERR2221243.contigs.RAST.CDS.5470.
- D-glucuronate <-> D-Fructuronate in the cytosol. glucuronate isomerase (D-glucuronate) (EC 5.3.1.12), encoded by ERR2221243.contigs.RAST.CDS.1618.
- D-Mannonate + NAD+ <-> D-Fructuronate + H+ + NADH in the cytosol. Mannonate oxidoreductase (EC 1.1.1.57), encoded by ERR2221243.contigs.RAST.CDS.5475.
- D-Galacturonate <-> D-Tagaturonate in the cytosol. glucuronate isomerase (D-galacturonate) (EC 5.3.1.12), encoded by ERR2221243.contigs.RAST.CDS.1618.
- D-Altronate + NAD+ <-> H+ + NADH + D-Tagaturonate in the cytosol. tagaturonate reductase (EC 1.1.1.58), encoded by ERR2221243.contigs.RAST.CDS.5481.
- D-Mannonate -> 2-Dehydro-3-deoxy-D-gluconate + H2O in the cytosol. D-mannonate hydrolyase (EC 4.2.1.8), encoded by ERR2221243.contigs.RAST.CDS.5474.
- ATP + L-xylulose <-> ADP + H+ + L-Xylulose 1-phosphate in the cytosol. Rhamnulokinase (EC 2.7.1.5), encoded by ERR2221243.contigs.RAST.CDS.4284.
- H2O + 2 NAD+ + UDPglucose <-> 3 H+ + 2 NADH + UDP-D-glucuronate in the cytosol. UDPglucoseNAD+ oxidoreductase (EC 1.1.1.22), encoded by ERR2221243.contigs.RAST.CDS.2880.
- aldehydo-D-xylose <-> D-xylulose in the cytosol. xylose isomerase (EC 5.3.1.5), encoded by ERR2221243.contigs.RAST.CDS.1686.